MapMan bin: Cell wall organisation > lignin > monolignol biosynthesis > Cyt-P450 hydroxylase electron supply
Species: Digitaria exilis
Database: MapMan bin assignment (PLAZA 5.0)
Identifier: 21.6.1.10
Parent bin: Cell wall organisation > lignin > monolignol biosynthesis
Child terms with annotated genes: Cell wall organisation > lignin > monolignol biosynthesis > Cyt-P450 hydroxylase electron supply > NADPH:cytochrome P450 reductase (CPR) (6)

Cell wall organisation > lignin > monolignol biosynthesis > Cyt-P450 hydroxylase electron supply > NADPH:cytochrome P450 reductase (CPR) (6):
Dexi2A01G0025900 Dexi2B01G0024500 Dexi6A01G0009050 Dexi6B01G0007790 Dexi7A01G0021380 Dexi7B01G0022060
